Aldo-keto reductase family 1 member C4 (Dihydrodiol dehydrogenase 3, AKR1C4, UniProt Q2KIT3)

Organism: Bos taurus
EC: 1.-.-.-

Reactions catalysed:
7a-Hydroxy-5b-cholestan-3-one + NAD => 3a,7a-Dihydroxy-5b-cholestane + NADP
7a,12a-Dihydroxy-5b-cholestan-3-one + NADP => 5-b-Cholestane-3a ,7a ,12a-triol + NADPH
11b,21-Dihydroxy-3,20-oxo-5b-pregnan-18-al + NADPH => 3a,11b,21-Trihydroxy-20-oxo-5b-pregnan-18-al + NADP
Tetrahydrocorticosterone + NADP <=> 11b,21-Dihydroxy-5b-pregnane-3,20-dione + NADPH
3a,21-Dihydroxy-5b-pregnane-11,20-dione + NADP => 21-Hydroxy-5b-pregnane-3,11,20-trione + NADPH + Hydrogen Ion
Tetrahydrocortisone + NADP <=> 17a,21-Dihydroxy-5b-pregnane-3,11,20-trione + NADPH + Hydrogen Ion
Tetrahydrocortisol + NADP <=> Dihydrocortisol + NADPH + Hydrogen Ion
3a-Hydroxy-5b-pregnane-20-one + NADP <=> 5a-Pregnane-3,20-dione + NADPH + Hydrogen Ion
Androstanedione + NADH + Hydrogen Ion => Androsterone + NAD
Etiocholanedione  + NADH + Hydrogen Ion => Etiocholanolone + NAD